Folate biosynthesis in unclassified Prevotella (metagenomic species pangenome msp_0137)
Subsystem of Gut microbiome atlas model msp_0137, a genome-scale metabolic model of unclassified Prevotella (metagenomic species pangenome msp_0137). It holds 14 reactions.
The model file names no subsystems; reactions are grouped by the subsystem or pathway that their identifiers have in BiGG, VMH, KEGG or MetaCyc, so a group may be only a fragment of its pathway.

- H2O + GTP → Formamidopyrimidine nucleoside triphosphate in the cytosol. GTP 7,8-8,9-dihydrolase (EC 3.5.4.16), no gene assigned.
- H2O + Formamidopyrimidine nucleoside triphosphate ⇌ Formate + H+ + 2,5-Diaminopyrimidine nucleoside triphosphate in the cytosol. Formamidopyrimidine nucleoside triphosphate 7,8-8,9-dihydrolase (EC 3.5.4.16), no gene assigned.
- 2,5-Diaminopyrimidine nucleoside triphosphate ⇌ 2,5-Diamino-6-(5'-triphosphoryl-3',4'-trihydroxy-2'-oxopentyl)- amino-4-oxopyrimidine in the cytosol. GTP 7,8-8,9-dihydrolase (EC 3.5.4.16, 6.-.-.-), no gene assigned.
- 2,5-Diamino-6-(5'-triphosphoryl-3',4'-trihydroxy-2'-oxopentyl)- amino-4-oxopyrimidine → H2O + 7,8-Dihydroneopterin 3'-triphosphate in the cytosol. 2-Amino-4-hydroxy-6-(erythro-1,2,3-trihydroxypropyl) (EC 3.5.4.16), no gene assigned.
- 7,8-Dihydroneopterin 3'-triphosphate ⇌ H+ + Triphosphate + 6-Pyruvoyltetrahydropterin in the cytosol. 2-Amino-4-hydroxy-6-(erythro-1,2,3-trihydroxypropyl) (EC 4.2.3.12), no gene assigned.
- 3 H2O + 7,8-Dihydroneopterin 3'-triphosphate → 3 Phosphate + 3 H+ + Dihydroneopterin in the cytosol. 2-Amino-4-hydroxy-6-(erythro-1,2,3-trihydroxypropyl) (EC 3.1.3.1), no gene assigned.
- Dihydroneopterin ⇌ Glycolaldehyde + 6-hydroxymethyl dihydropterin in the cytosol. 2-Amino-4-hydroxy-6-(D-erythro-1,2,3-trihydroxypropyl)-7,8- (EC 4.1.2.25), no gene assigned.
- ABEE + 6-hydroxymethyl dihydropterin → H2O + Dihydropteroate in the cytosol. 2-Amino-4-hydroxy-6-hydroxymethyl-7,8-dihydropteridine:4- (EC 2.5.1.15), no gene assigned.
- ATP + L-Glutamate + Dihydropteroate → ADP + Phosphate + H+ + Dihydrofolate in the cytosol. 7,8-dihydropteroate:L-glutamate ligase (ADP-forming) (EC 6.3.2.12, 6.3.2.17), no gene assigned.
- ATP + 6-hydroxymethyl dihydropterin → AMP + 2-Amino-4-hydroxy-6-hydroxymethyl-7-8-dihydropteridinediphosphate in the cytosol. ATP:2-amino-4-hydroxy-6-hydroxymethyl-7,8-dihydropteridine (EC 2.7.6.3), no gene assigned.
- ABEE + 2-Amino-4-hydroxy-6-hydroxymethyl-7-8-dihydropteridinediphosphate → PPi + Dihydropteroate in the cytosol. 2-Amino-4-hydroxy-6-hydroxymethyl-7,8-dihydropteridine- (EC 2.5.1.15), no gene assigned.
- L-Glutamine + Chorismate → L-Glutamate + ADC in the cytosol. chorismate:L-glutamine aminotransferase (EC 2.6.1.85), no gene assigned.
- ATP + L-Glutamate + Tetrahydrofolate → ADP + Phosphate + H+ + THF-L-glutamate in the cytosol. Tetrahydrofolate:L-glutamate gamma-ligase (ADP-forming) (EC 6.3.2.17), no gene assigned.
- ADC → Pyruvate + H+ + ABEE in the cytosol. 4-amino-4-deoxychorismate pyruvate-lyase (EC 4.1.3.38), no gene assigned.